Pyrimidine metabolism - Yokenella regensburgei
KEGG pathway yre00240
Organism: Yokenella regensburgei (Prokaryotes > Bacteria > Enterobacteria > Yokenella)
Projected from a reference pathway through KEGG orthologs, so not all of it need apply to this organism.
Class: Metabolism > Nucleotide metabolism

[De novo pyrimidine biosynthesis, glutamine (+ PRPP) => UMP (module M00051, complete in this genome)]
(1) L-Glutamine => Carbamoyl phosphate. 2 ATP + L-Glutamine + HCO3- + H2O <=> 2 ADP + Orthophosphate + L-Glutamate + Carbamoyl phosphate (R00575, EC 6.3.5.5). Catalysed by carbamoyl-phosphate synthase large subunit: carB (HEC60_21415); carbamoyl-phosphate synthase small subunit: carA (HEC60_21410).
(2) Carbamoyl phosphate => N-Carbamoyl-L-aspartate. Carbamoyl phosphate + L-Aspartate <=> Orthophosphate + N-Carbamoyl-L-aspartate (R01397, EC 2.1.3.2). Catalysed by aspartate carbamoyltransferase catalytic subunit: pyrB (HEC60_20265); aspartate carbamoyltransferase regulatory subunit: pyrI (HEC60_20260).
(3) N-Carbamoyl-L-aspartate <=> (S)-Dihydroorotate. (S)-Dihydroorotate + H2O <=> N-Carbamoyl-L-aspartate (R01993, EC 3.5.2.3). Catalysed by dihydroorotase: pyrC (HEC60_02650), HEC60_20160.
(4) (S)-Dihydroorotate <=> Orotate. (S)-Dihydroorotate + Quinone <=> Orotate + Hydroquinone (R01868, EC 1.3.5.2). Catalysed by dihydroorotate dehydrogenase: pyrD (HEC60_01860).
(5) Orotate + 5-Phospho-alpha-D-ribose 1-diphosphate <=> Orotidine 5'-phosphate. Orotidine 5'-phosphate + Diphosphate <=> Orotate + 5-Phospho-alpha-D-ribose 1-diphosphate (R01870, EC 2.4.2.10). Catalysed by orotate phosphoribosyltransferase: pyrE (HEC60_17460).
(6) Orotidine 5'-phosphate => UMP. Orotidine 5'-phosphate <=> UMP + CO2 (R00965, EC 4.1.1.23). Catalysed by orotidine-5'-phosphate decarboxylase: pyrF (HEC60_04725).

[Pyrimidine deoxyribonucleotide biosynthesis, UDP => dTTP (module M00938, complete in this genome)]
(1) UDP => dUDP. dUDP + Thioredoxin disulfide + H2O <=> Thioredoxin + UDP (R02018, EC 1.17.4.1). Catalysed by ribonucleoside-diphosphate reductase alpha chain: nrdA (HEC60_10605), nrdE (HEC60_13045); ribonucleoside-diphosphate reductase beta chain: nrdB (HEC60_10610), nrdF (HEC60_13050).
(2) dUDP <=> dUTP. ATP + dUDP <=> ADP + dUTP (R02331, EC 2.7.4.6). Catalysed by nucleoside-diphosphate kinase: ndk (HEC60_11905).
(3) dUTP => dUMP. dUTP + H2O <=> dUMP + Diphosphate (R02100, EC 3.6.1.23). Catalysed by dUTP diphosphatase: dut (HEC60_17450).
(4) dUMP => dTMP. dUMP + 5,10-Methylenetetrahydrofolate <=> Dihydrofolate + dTMP (R02101, EC 2.1.1.45). Catalysed by thymidylate synthase: thyA (HEC60_13725).
(5) dTMP => dTDP. ATP + dTMP <=> ADP + dTDP (R02094, EC 2.7.4.9). Catalysed by dTMP kinase: HEC60_02820.
(6) dTDP <=> dTTP. ATP + dTDP <=> ADP + dTTP (R02093, EC 2.7.4.6). Catalysed by nucleoside-diphosphate kinase: ndk.

[Pyrimidine ribonucleotide biosynthesis, UMP => UDP/UTP,CDP/CTP (module M00052, complete in this genome)]
(1) UMP <=> UDP. ATP + UMP <=> ADP + UDP (R00158, EC 2.7.4.22). Catalysed by uridylate kinase: pyrH (HEC60_21995).
(2) UDP <=> UTP. ATP + UDP <=> ADP + UTP (R00156, EC 2.7.4.6). Catalysed by nucleoside-diphosphate kinase: ndk.
(3) UTP => CTP. ATP + UTP + Ammonia <=> ADP + Orthophosphate + CTP (R00571, EC 6.3.4.2). Catalysed by CTP synthase: pyrG (HEC60_13560). Alternatively: ATP + UTP + L-Glutamine + H2O <=> ADP + Orthophosphate + CTP + L-Glutamate (R00573, EC 6.3.4.2). Catalysed by CTP synthase: pyrG.
(4) CTP <=> CDP. ATP + CDP <=> ADP + CTP (R00570, EC 2.7.4.6). Catalysed by nucleoside-diphosphate kinase: ndk.

[Deoxyribonucleotide biosynthesis, ADP/GDP/CDP/UDP => dATP/dGTP/dCTP/dUTP (module M00053, complete in this genome)]
(1) ADP => dADP. dADP + Thioredoxin disulfide + H2O <=> Thioredoxin + ADP (R02017, EC 1.17.4.1). Catalysed by ribonucleoside-diphosphate reductase alpha chain: nrdA, nrdE; ribonucleoside-diphosphate reductase beta chain: nrdB, nrdF.
(2) dADP => dATP. ATP + dADP <=> ADP + dATP (R01137, EC 2.7.4.6). Catalysed by nucleoside-diphosphate kinase: ndk.
(3) New starting compound: GDP => dGDP. dGDP + Thioredoxin disulfide + H2O <=> GDP + Thioredoxin (R02019, EC 1.17.4.1). Catalysed by ribonucleoside-diphosphate reductase alpha chain: nrdA, nrdE; ribonucleoside-diphosphate reductase beta chain: nrdB, nrdF.
(4) dGDP => dGTP. ATP + dGDP <=> ADP + dGTP (R01857, EC 2.7.4.6). Catalysed by nucleoside-diphosphate kinase: ndk.
(5) New starting compound: CDP => dCDP. dCDP + Thioredoxin disulfide + H2O <=> Thioredoxin + CDP (R02024, EC 1.17.4.1). Catalysed by ribonucleoside-diphosphate reductase alpha chain: nrdA, nrdE; ribonucleoside-diphosphate reductase beta chain: nrdB, nrdF.
(6) dCDP <=> dCTP. ATP + dCDP <=> ADP + dCTP (R02326, EC 2.7.4.6). Catalysed by nucleoside-diphosphate kinase: ndk.
(7) New starting compound: UDP => dUDP. Reaction R02018 (nrdA, nrdE, nrdB, nrdF), as in step 1 of module M00938.
(8) dUDP <=> dUTP. Reaction R02331 (ndk), as in step 2 of module M00938.

[Further reactions]
  5,6-Dihydrouracil <=> 3-Ureidopropionate. 5,6-Dihydrouracil + H2O <=> 3-Ureidopropionate (R02269, EC 3.5.2.2). Catalysed by dihydropyrimidinase: hydA (HEC60_20680).
  (R)-5,6-Dihydrothymine <=> (R)-3-Ureidoisobutyrate. (R)-5,6-Dihydrothymine + H2O <=> (R)-3-Ureidoisobutyrate (R03055, EC 3.5.2.2). Catalysed by dihydropyrimidinase: hydA.
  3-Oxopropanoate => 3-Hydroxypropanoate. 3-Hydroxypropanoate + NADP+ <=> 3-Oxopropanoate + NADPH + H+ (R09289, EC 1.1.1.-). Catalysed by 3-hydroxy acid dehydrogenase / malonic semialdehyde reductase: ydfG (HEC60_05880).
  Uracil => UMP. UMP + Diphosphate <=> Uracil + 5-Phospho-alpha-D-ribose 1-diphosphate (R00966, EC 2.4.2.9). Catalysed by uracil phosphoribosyltransferase: upp (HEC60_11805).
  UMP => Uridine. UMP + H2O <=> Uridine + Orthophosphate (R00963, EC 3.1.3.5, 3.1.3.-). Catalysed by 5'-nucleotidase: nagD (HEC60_00565); 5'/3'-nucleotidase: surE (HEC60_13410); pyrimidine 5'-nucleotidase: yjjG (HEC60_21095); 5'-nucleotidase / UDP-sugar diphosphatase: HEC60_23430.
  Uridine => UMP. ATP + Uridine <=> ADP + UMP (R00964, EC 2.7.1.48). Catalysed by uridine kinase: udk (HEC60_09990).
  UMP => Uracil. UMP + H2O <=> Uracil + D-Ribose 5-phosphate (R12955, EC 3.2.2.10). Catalysed by pyrimidine/purine-5'-nucleotide nucleosidase: ppnN (HEC60_13610).
  Uridine => UMP. UTP + Uridine <=> UDP + UMP (R00967). Catalysed by uridine kinase: udk.
  Uridine => UMP. GTP + Uridine <=> GDP + UMP (R00968, EC 2.7.1.48). Catalysed by uridine kinase: udk.
  Uridine => UMP. ITP + Uridine <=> IDP + UMP (R00970). Catalysed by uridine kinase: udk.
  Uridine => Uracil. Uridine + H2O <=> Uracil + D-Ribose (R01080, EC 3.2.2.3, 3.2.2.8). Catalysed by non-specific riboncleoside hydrolase: rihC (HEC60_21360).
  Uridine <=> Uracil. Uridine + Orthophosphate <=> Uracil + alpha-D-Ribose 1-phosphate (R01876, EC 2.4.2.2, 2.4.2.3). Catalysed by uridine phosphorylase: udp (HEC60_18890); purine/pyrimidine-nucleoside phosphorylase: ppnP (HEC60_22775).
  Uridine => UMP. dGTP + Uridine <=> dGDP + UMP (R01880). Catalysed by uridine kinase: udk.
  Uridine => UMP. dTTP + Uridine <=> dTDP + UMP (R02097). Catalysed by uridine kinase: udk.
  Uridine => UMP. dCTP + Uridine <=> dCDP + UMP (R02327). Catalysed by uridine kinase: udk.
  Uridine => UMP. dUTP + Uridine <=> dUDP + UMP (R02332). Catalysed by uridine kinase: udk.
  dUMP => dUDP. ATP + dUMP <=> ADP + dUDP (R02098, EC 2.7.4.9). Catalysed by dTMP kinase: HEC60_02820.
  dUMP => Deoxyuridine. dUMP + H2O <=> Deoxyuridine + Orthophosphate (R02102, EC 3.1.3.5, 3.1.3.89, 3.1.3.-). Catalysed by 5'-nucleotidase: nagD; 5'/3'-nucleotidase: surE; 5'-deoxynucleotidase: yfbR (HEC60_10805); pyrimidine 5'-nucleotidase: yjjG; 5'-nucleotidase / UDP-sugar diphosphatase: HEC60_23430.
  Deoxyuridine => dUMP. ATP + Deoxyuridine <=> ADP + dUMP (R02099, EC 2.7.1.21). Catalysed by thymidine kinase: tdk (HEC60_07065).
  Deoxyuridine <=> Uracil. Deoxyuridine + Orthophosphate <=> Uracil + 2-Deoxy-D-ribose 1-phosphate (R02484, EC 2.4.2.3, 2.4.2.4). Catalysed by uridine phosphorylase: udp; thymidine phosphorylase: deoA (HEC60_21140).
  dTMP => Thymidine. dTMP + H2O <=> Thymidine + Orthophosphate (R01569, EC 3.1.3.5, 3.1.3.89, 3.1.3.-). Catalysed by 5'-nucleotidase: nagD; 5'/3'-nucleotidase: surE; 5'-deoxynucleotidase: yfbR; pyrimidine 5'-nucleotidase: yjjG; 5'-nucleotidase / UDP-sugar diphosphatase: HEC60_23430.
  Thymidine => dTMP. ATP + Thymidine <=> ADP + dTMP (R01567, EC 2.7.1.21). Catalysed by thymidine kinase: tdk.
  dTMP => Thymine. dTMP + H2O <=> Thymine + 2-Deoxy-D-ribose 1-phosphate (R12956, EC 3.2.2.10). Catalysed by pyrimidine/purine-5'-nucleotide nucleosidase: ppnN.
  Thymidine <=> Thymine + 2-Deoxy-D-ribose 1-phosphate. Thymidine + Orthophosphate <=> Thymine + 2-Deoxy-D-ribose 1-phosphate (R01570, EC 2.4.2.2, 2.4.2.4). Catalysed by thymidine phosphorylase: deoA; purine/pyrimidine-nucleoside phosphorylase: ppnP.
  dTTP => dTMP. dTTP + H2O <=> dTMP + Diphosphate (R11323, EC 3.6.1.9, 3.6.1.-). Catalysed by nucleoside triphosphate diphosphatase: mazG (HEC60_13565); nucleoside triphosphate pyrophosphatase: HEC60_15715.
  UTP => UMP. UTP + H2O <=> UMP + Diphosphate (R00662, EC 3.6.1.9, 3.6.1.-). Catalysed by nucleoside triphosphate diphosphatase: mazG; nucleoside triphosphate pyrophosphatase: HEC60_15715; UTP pyrophosphatase: HEC60_14985.
  CTP => CMP. CTP + H2O <=> CMP + Diphosphate (R00515, EC 3.6.1.65, 3.6.1.9, 3.6.1.-). Catalysed by nucleoside triphosphate diphosphatase: mazG; nucleoside triphosphate pyrophosphatase: HEC60_15715; (d)CTP diphosphatase: HEC60_04120.
  CMP => Cytosine. CMP + H2O <=> Cytosine + D-Ribose 5-phosphate (R00510, EC 3.2.2.10). Catalysed by pyrimidine/purine-5'-nucleotide nucleosidase: ppnN.
  Cytosine => Uracil. Cytosine + H2O <=> Uracil + Ammonia (R00974, EC 3.5.4.1). Catalysed by cytosine/creatinine deaminase: HEC60_16310.
  Cytosine <=> Cytidine. Cytidine + Orthophosphate <=> Cytosine + alpha-D-Ribose 1-phosphate (R02296, EC 2.4.2.2). Catalysed by purine/pyrimidine-nucleoside phosphorylase: ppnP.
  Cytidine => CMP. ATP + Cytidine <=> ADP + CMP (R00513, EC 2.7.1.48). Catalysed by uridine kinase: udk.
  CMP => Cytidine. CMP + H2O <=> Cytidine + Orthophosphate (R00511, EC 3.1.3.5, 3.1.3.-). Catalysed by 5'-nucleotidase: nagD; 5'/3'-nucleotidase: surE; pyrimidine 5'-nucleotidase: yjjG; 5'-nucleotidase / UDP-sugar diphosphatase: HEC60_23430.
  Cytidine => CMP. UTP + Cytidine <=> UDP + CMP (R00516). Catalysed by uridine kinase: udk.
  CMP <=> CDP. ATP + CMP <=> ADP + CDP (R00512, EC 2.7.4.25). Catalysed by CMP/dCMP kinase: cmk (HEC60_01695).
  dCTP => dCMP. dCTP + H2O <=> dCMP + Diphosphate (R01668, EC 3.6.1.65). Catalysed by (d)CTP diphosphatase: HEC60_04120.
  dCMP => Deoxycytidine. dCMP + H2O <=> Deoxycytidine + Orthophosphate (R01664, EC 3.1.3.5, 3.1.3.89, 3.1.3.-). Catalysed by 5'-nucleotidase: nagD; 5'/3'-nucleotidase: surE; 5'-deoxynucleotidase: yfbR; pyrimidine 5'-nucleotidase: yjjG; 5'-nucleotidase / UDP-sugar diphosphatase: HEC60_23430.
  dCMP <=> dCDP. ATP + dCMP <=> ADP + dCDP (R01665, EC 2.7.4.25). Catalysed by CMP/dCMP kinase: cmk.
  2'-Deoxy-5-hydroxymethylcytidine-5'-diphosphate => 2'-Deoxy-5-hydroxymethylcytidine-5'-triphosphate. 2'-Deoxy-5-hydroxymethylcytidine-5'-diphosphate + ATP <=> 2'-Deoxy-5-hydroxymethylcytidine-5'-triphosphate + ADP (R00139, EC 2.7.4.6). Catalysed by nucleoside-diphosphate kinase: ndk.
  Deoxycytidine => Deoxyuridine. Deoxycytidine + H2O <=> Deoxyuridine + Ammonia (R02485, EC 3.5.4.5). Catalysed by cytidine deaminase: cdd (HEC60_10290).
  dCTP => dUTP. dCTP + H2O <=> dUTP + Ammonia (R02325, EC 3.5.4.13). Catalysed by dCTP deaminase: dcd (HEC60_09985).
  Cytidine => CMP. GTP + Cytidine <=> GDP + CMP (R00517, EC 2.7.1.48). Catalysed by uridine kinase: udk.
  Cytidine => CMP. dATP + Cytidine <=> dADP + CMP (R01548). Catalysed by uridine kinase: udk.
  Cytidine => Uridine. Cytidine + H2O <=> Uridine + Ammonia (R01878, EC 3.5.4.5). Catalysed by cytidine deaminase: cdd.
  Cytidine => CMP. dGTP + Cytidine <=> dGDP + CMP (R02091). Catalysed by uridine kinase: udk.
  Cytidine => Cytosine. Cytidine + H2O <=> Cytosine + D-Ribose (R02137, EC 3.2.2.8). Catalysed by non-specific riboncleoside hydrolase: rihC.
  Cytidine => CMP. dCTP + Cytidine <=> dCDP + CMP (R02371). Catalysed by uridine kinase: udk.
  Cytidine => CMP. dUTP + Cytidine <=> dUDP + CMP (R02372). Catalysed by uridine kinase: udk.
  5-Methylcytosine => Thymine. 5-Methylcytosine + H2O <=> Thymine + Ammonia (R01411, EC 3.5.4.1). Catalysed by cytosine/creatinine deaminase: HEC60_16310.
  2',3'-Cyclic UMP => 3'-UMP. 2',3'-Cyclic UMP + H2O <=> 3'-UMP (R03538, EC 3.1.4.16). Catalysed by 2',3'-cyclic-nucleotide 2'-phosphodiesterase / 3'-nucleotidase: HEC60_20030.
  3'-UMP => Uridine. 3'-UMP + H2O <=> Uridine + Orthophosphate (R01877, EC 3.1.3.6). Catalysed by 2',3'-cyclic-nucleotide 2'-phosphodiesterase / 3'-nucleotidase: HEC60_20030; 5'/3'-nucleotidase: surE.
  2',3'-Cyclic CMP => 3'-CMP. 2',3'-Cyclic CMP + H2O <=> 3'-CMP (R03929, EC 3.1.4.16). Catalysed by 2',3'-cyclic-nucleotide 2'-phosphodiesterase / 3'-nucleotidase: HEC60_20030.
  3'-CMP => Cytidine. 3'-CMP + H2O <=> Cytidine + Orthophosphate (R02370, EC 3.1.3.6). Catalysed by 2',3'-cyclic-nucleotide 2'-phosphodiesterase / 3'-nucleotidase: HEC60_20030; 5'/3'-nucleotidase: surE.

[Modules complete in this genome]
  De novo pyrimidine biosynthesis, glutamine (+ PRPP) => UMP (M00051)
  Pyrimidine ribonucleotide biosynthesis, UMP => UDP/UTP,CDP/CTP (M00052)
  Deoxyribonucleotide biosynthesis, ADP/GDP/CDP/UDP => dATP/dGTP/dCTP/dUTP (M00053)
  Pyrimidine deoxyribonucleotide biosynthesis, UDP => dTTP (M00938)
